One subsystem of Path2Models BMID000000140358, a genome-scale metabolic model of Xanthomonas campestris pv. vesicatoria (strain 85-10): 14 reactions and 22 genes.
The model assigns no subsystems; reactions are grouped by the KEGG pathway of their KEGG reaction, so a group may be only a fragment of its pathway. Arrows are two-way because the pipeline did not curate directions.

1. ATP:FMN adenylyltransferase, EC 2.7.7.2
   H(+) + ATP + flavin mononucleotide <=> diphosphate(3-) + FAD  (intracellular)
   Genes: XCV1289 or MetaCyc_GJF8_1324_MONOMER

2. GTP 7,8-8,9-dihydrolase (diphosphate-forming), EC 3.5.4.25
   3 H2O + GTP <=> 2 H(+) + diphosphate(3-) + formate + 2,5-diamino-4-hydroxy-6-(5-phosphonatoribosylamino)pyrimidine(3-)  (intracellular)
   Genes: XCV0801 or XCV3916 or MetaCyc_GJF8_1861_MONOMER or MetaCyc_GJF8_816_MONOMER or MetaCyc_GJF8_4020_MONOMER

3. 2,5-Diamino-6-hydroxy-4-(5-phosphoribosylamino)-pyrimidine 2-aminohydrolase, EC 3.5.4.26
   H(+) + H2O + 2,5-diamino-4-hydroxy-6-(5-phosphonatoribosylamino)pyrimidine(3-) <=> NH4(+) + 5-amino-6-(5-phospho-D-ribosylamino)uracil  (intracellular)
   Genes: XCV0798 or MetaCyc_GJF8_813_MONOMER

4. 5-amino-6-(5-phosphoribitylamino)uracil:NADP+ 1'-oxidoreductase, EC 1.1.1.193
   H(+) + 5-amino-6-(5-phospho-D-ribosylamino)uracil + NADPH <=> 5-amino-6-(5-phospho-D-ribitylamino)uracil + NADP(+)  (intracellular)
   Genes: XCV0798 or MetaCyc_GJF8_813_MONOMER

5. R07280, EC 3.1.3.-
   5-amino-6-(D-ribitylamino)uracil + phosphate <=> 5-amino-6-(5-phospho-D-ribitylamino)uracil + H2O  (intracellular)

6. FMNH2:NADP+ oxidoreductase, EC 1.5.1.-, 1.5.1.29, 1.5.1.38, 1.5.1.39
   2 H(+) + flavin mononucleotide + NADPH <=> FMNH2 + NADP(+)  (intracellular)
   Genes: XCV0343 or MetaCyc_GJF8_348_MONOMER or MetaCyc_GJF8_1575_MONOMER

7. FMNH2:NAD+ oxidoreductase, EC 1.5.1.-, 1.5.1.29, 1.5.1.39, 1.5.1.41, 1.5.1.42
   2 H(+) + NADH(2-) + flavin mononucleotide <=> FMNH2 + NAD(+)  (intracellular)
   Genes: XCV0343 or MetaCyc_GJF8_335_MONOMER

8. D-ribulose 5-phosphate formate-lyase (L-3,4-dihydroxybutan-2-one 4-phosphate-forming), EC 4.1.99.12
   H(+) + 1-deoxy-L-glycero-tetrulose 4-phosphate + formate <=> D-ribulose 5-phosphate(2-)  (intracellular)
   Genes: XCV0801 or MetaCyc_GJF8_816_MONOMER

9. riboflavin-5-phosphate phosphohydrolase (acid optimum), EC 3.1.3.-, 3.1.3.2
   H2O + flavin mononucleotide <=> riboflavin + phosphate  (intracellular)
   Genes: XCV0590 or XCV0864 or XCV4225 or XCV4379 or XCV4482

10. ATP:riboflavin 5'-phosphotransferase, EC 2.7.1.26
   H(+) + flavin mononucleotide + ADP <=> riboflavin + ATP  (intracellular)
   Genes: XCV1289 or MetaCyc_GJF8_1324_MONOMER

11. 6,7-Dimethyl-8-(1-D-ribityl)lumazine:6,7-dimethyl-8-(1-D-ribityl)lumazine 2,3-butanediyltransferase, EC 2.5.1.9
   H(+) + riboflavin + 5-amino-6-(D-ribitylamino)uracil <=> H(+) + 2 6,7-dimethyl-8-(1-D-ribityl)lumazine  (intracellular)
   Genes: XCV0800 or MetaCyc_GJF8_815_MONOMER or MetaCyc_GJF8_817_MONOMER

12. 5-amino-6-(D-ribitylamino)uracil butanedionetransferase, EC 2.5.1.78, 2.5.1.9
   H(+) + 6,7-dimethyl-8-(1-D-ribityl)lumazine + 2 H2O + phosphate <=> H(+) + 1-deoxy-L-glycero-tetrulose 4-phosphate + 5-amino-6-(D-ribitylamino)uracil  (intracellular)
   Genes: XCV0802 or MetaCyc_GJF8_817_MONOMER

13. CTP:riboflavin 5'-phosphotransferase, EC 2.7.1.161
   H(+) + CDP + flavin mononucleotide <=> riboflavin + CTP(3-)  (intracellular)
   Genes: XCV1289

14. GTP 8,9-hydrolase (phosphate-forming), EC 3.5.4.29
   3 H2O + GTP <=> 2 H(+) + 2-amino-5-formylamino-6-(1-D-ribosylamino)pyrimidin-4(3H)-one 5'-phosphate + 2 phosphate  (intracellular)
   Genes: MetaCyc_GJF8_1861_MONOMER

Subsystem: Riboflavin metabolism